Pyridoxine 5'-phosphate biosynthesis in Novosphingobium kunmingense

Class: Cofactor biosynthesis. Proteins placed by automatic annotation (unreviewed entries).

Sub-pathway: pyridoxine 5'-phosphate from D-erythrose 4-phosphate
Step 4 of 5: 4-hydroxythreonine-4-phosphate dehydrogenase (EC 1.1.1.262). Genes: pdxA (B0I00_0034, A0A2N0I0Y3)
  4-(phosphooxy)-L-threonine + NAD(+) = 3-amino-2-oxopropyl phosphate + CO2 + NADH [RHEA:32275]
Step 5 of 5: pyridoxine 5'-phosphate synthase (EC 2.6.99.2). Genes: pdxJ (B0I00_1193, A0A2N0I496)
  3-amino-2-oxopropyl phosphate + 1-deoxy-D-xylulose 5-phosphate = pyridoxine 5'-phosphate + phosphate + 2 H2O + H(+) [RHEA:15265]
